Organism: Shewanella bicestrii. Proteins placed by automatic annotation (unreviewed entries).

Member: glucose-1-phosphate adenylyltransferase (EC 2.7.7.27). Genes: glgC (CF168_06245, A0A220UKL5)
  alpha-D-glucose 1-phosphate + ATP + H(+) = ADP-alpha-D-glucose + diphosphate [RHEA:12120]
Other members. Genes: glgB (CF168_06230, A0A220UTG9)

Pathway: glycogen biosynthesis (glycan biosynthesis) in Shewanella bicestrii.
